Lipopolysaccharide biosynthesis in Chryseolinea soli

Class: Bacterial outer membrane biogenesis. Proteins placed by automatic annotation (unreviewed entries).

Member: 3-deoxy-8-phosphooctulonate synthase (EC 2.5.1.55). Genes: D4L85_02665 (A0A385SF36), kdsA (D4L85_22015, A0A385SPI2)
  D-arabinose 5-phosphate + phosphoenolpyruvate + H2O = 3-deoxy-alpha-D-manno-2-octulosonate-8-phosphate + phosphate [RHEA:14053]
